One subsystem of Gut microbiome atlas model msp_0435, a genome-scale metabolic model of unclassified Oscillibacter (metagenomic species pangenome msp_0435): 8 reactions.
The model file names no subsystems; reactions are grouped by the subsystem or pathway that their identifiers have in BiGG, VMH, KEGG or MetaCyc, so a group may be only a fragment of its pathway.

1. glycine synthase, EC 2.1.2.10
   NAD + Glycine + Tetrahydrofolate <=> NADH + CO2 + NH3 + 5-10-Methylenetetrahydrofolate  (cytosol)

2. glycolaldehyde:NAD+ oxidoreductase, EC 1.2.1.21
   H2O + NAD + Glycolaldehyde => NADH + 2 H+ + Glycolate  (cytosol)

3. (S)-2-Hydroxy-acid:oxygen 2-oxidoreductase, EC 1.1.3.15
   O2 + Glycolate => H2O2 + Glyoxalate  (cytosol)

4. Glycolate:NADP+ oxidoreductase, EC 1.1.1.79, 1.1.1.26
   NADPH + Glyoxalate + H+ => NADP + Glycolate  (cytosol)

5. Glycolate:NAD+ oxidoreductase, EC 1.1.1.26, 1.1.1.29
   NADH + Glyoxalate + H+ => NAD + Glycolate  (cytosol)

6. 2-Phosphoglycolate phosphohydrolase, EC 3.1.3.18
   H2O + 2-Phosphoglycolate => Phosphate + H+ + Glycolate  (cytosol)

7. Hydroxypyruvate ketol-isomerase, EC 5.3.1.22
   Hydroxypyruvate <=> Tartronate semialdehyde  (cytosol)

8. L-Glutamate:ferredoxin oxidoreductase (transaminating), EC 1.4.7.1
   2-Oxoglutarate + L-Glutamine + 2 H+ + 2 Reducedferredoxin => 2 L-Glutamate + 2 Oxidizedferredoxin  (cytosol)

Subsystem: Glyoxylate and dicarboxylate metabolism